EMBL GEMs Rhodoferax antarcticus DSM 24876: Reactions with no subsystem
Organism: Rhodoferax antarcticus DSM 24876
15 reactions and 12 genes.

reaction | equation | compartment | EC | gene rule | PMID
Alcohol dehydrogenase (propanol) | NAD+ + 1-Propanol <=> H+ + NADH + Propanal | cytosol | 1.1.1.202 | WP_075585974.1 | -
Arsenate reductase (thioredoxin) | Arsenate + Reduced thioredoxin => Arsenite + H2O + Oxidized thioredoxin | cytosol | 1.20.4.4 | WP_075585794.1 | -
CYSS2 | O-Acetyl-L-serine + Thiosulfate => Acetate + S-Sulfo-L-cysteine | cytosol | 2.5.1.47 | WP_075584721.1 | -
SCYSSL | 2 Reduced glutathione + S-Sulfo-L-cysteine <=> L-Cysteine + Oxidized glutathione + H+ + Sulfite | cytosol | - | - | -
Biomass reaction | 0.000215957 10-Formyltetrahydrofolate + 0.497466 L-Alanine + 0.000215957 S-Adenosyl-L-methionine + 0.286451 L-Arginine + 0.233442 L-Asparagine + 0.233442 L-Aspartate + 52.4155 ATP + 0.00504062 Calcium + 0.00504062 Chloride + 0.000557809 CoA + 9.68419e-05 Co2+ + 0.129292 CTP + 0.000686609 Cu2+ + 0.0886878 L-Cysteine + 0.0253397 DATP + 0.0261638 DCTP + 0.0261638 DGTP + 0.0253397 DTTP + 0.000215957 FAD + 0.00650293 Fe2+ + 0.00756142 Fe3+ + 0.254849 L-Glutamine + 0.254849 L-Glutamate + 0.59329 Glycine + 0.208303 GTP + 47.0666 H2O + 0.0917461 L-Histidine + 0.281354 L-Isoleucine + 0.189029 Potassium + 0.436303 L-Leucine + 0.332324 L-Lysine + 0.148832 L-Methionine + 0.00840103 Magnesium + 0.000215957 5,10-Methylenetetrahydrofolate + 0.000669178 Mn2+ + 9.68419e-05 Menaquinol 8 + 0.00177318 NAD+ + 0.000432883 NADP+ + 0.179414 L-Phenylalanine + 0.214074 L-Proline + 0.000215957 Pyridoxal 5'-phosphate + 0.000215957 Riboflavin + 0.208977 L-Serine + 0.004201 Sulfate + 0.000215957 5,6,7,8-Tetrahydrofolate + 0.000215957 Thiamine diphosphate + 0.245675 L-Threonine + 0.0550478 L-Tryptophan + 0.133541 L-Tyrosine + 0.0968419 Undecaprenyl-diphospho-N-acetylmuramoyl-(N-acetylglucosamine)-L-ala-D-glu-meso-2,6-diaminopimeloyl-D-ala-D-ala + 0.139553 UTP + 0.409798 L-Valine + 0.000330231 Zinc => 52.2462 ADP + 52.2462 H+ + 52.242 Phosphate + 0.749462 Diphosphate | cytosol | - | - | -
3 hydroxyacyl CoA dehydratase  3 hydroxydodecanoyl CoA | (S)-3-Hydroxydodecanoyl-CoA <=> H2O + Trans Dodec 2 enoyl CoA | cytosol | - | WP_075586897.1 | -
NAD(P)H-flavin oxidoreductase | Reduced FMN + NADP+ => FMN + H+ + NADPH | cytosol | 1.5.1.39 | WP_075587810.1 | -
Glutaredoxin reductase | Glutaredoxin (oxidized) + 2 Reduced glutathione => Glutaredoxin (reduced) + Oxidized glutathione | cytosol | 1.8.4.2 | WP_075586385.1 or WP_075588094.1 | -
Glutathione peroxidase | Oxidized glutathione + 2 H2O <=> 2 Reduced glutathione + Hydrogen peroxide | extracellular space | - | WP_075586098.1 | -
3 hydroxyacyl CoA dehydrogenase  acetoacetyl CoA | Acetoacetyl-CoA + H+ + NADH <=> NAD+ + S 3 Hydroxybutyryl CoA | cytosol | - | WP_075585161.1 | -
3 hydroxyacyl CoA dehydratase  3 hydroxybutanoyl CoA | S 3 Hydroxybutyryl CoA <=> Crotonoyl-CoA + H2O | cytosol | - | WP_075586897.1 | -
3-ketoacyl-CoA thiolase | 3-Oxohexanoyl-CoA + CoA => Acetyl-CoA + Butanoyl-CoA | cytosol | 2.3.1.9 | WP_075586315.1 | -
Hydroxymethylglutaryl CoA synthase (ir) | Acetoacetyl-CoA + Acetyl-CoA + H2O => CoA + H+ + Hydroxymethylglutaryl CoA | cytosol | 2.3.3.10 | - | -
Pyruvate synthase | CoA + Pyruvate + Ferredoxin (oxidized form 4:2) <=> Acetyl-CoA + CO2 + H+ + Ferredoxin (reduced form 4:2) | cytosol | - | WP_083633782.1 | -
Phosphoglycerate mutase | 3-Phospho-D-glycerate <=> D-Glycerate 2-phosphate | cytosol | 5.4.2.12 | WP_075586173.1 | -

Genes: WP_075585974.1, WP_075585794.1, WP_075584721.1, WP_075586897.1, WP_075587810.1, WP_075586385.1, WP_075588094.1, WP_075586098.1, WP_075585161.1, WP_075586315.1, WP_075586173.1, WP_083633782.1